Purine nucleoside salvage in Desulfotomaculum nigrificans CO-1-SRB

Class: Purine metabolism. Proteins placed by automatic annotation (unreviewed entries).

Member: purine-nucleoside phosphorylase (EC 2.4.2.1). Genes: Desca_1092 (F6B358)
  a purine D-ribonucleoside + phosphate = a purine nucleobase + alpha-D-ribose 1-phosphate [RHEA:19805]
